Organism: Carica papaya
Source: PapayaCyc enzyme list, placed on PMN pathways by enzyme name (computationally predicted pathway/genome database)

Steps:
1. aldehydo-D-ribose 5-phosphate + D-glyceraldehyde 3-phosphate + L-glutamine => H+ + pyridoxal 5'-phosphate + L-glutamate + phosphate + 3 H2O (EC 4.3.3.6)
   enzyme: pyridoxal 5'-phosphate synthase, encoded by EVM.TU.SUPERCONTIG_216.17, EVM.TU.SUPERCONTIG_216.18, EVM.TU.SUPERCONTIG_11.144, evm.TU.contig_43142, EVM.TU.SUPERCONTIG_1658.1

Genes (5): EVM.TU.SUPERCONTIG_216.17, EVM.TU.SUPERCONTIG_216.18, EVM.TU.SUPERCONTIG_11.144, evm.TU.contig_43142, EVM.TU.SUPERCONTIG_1658.1

This is the pathway pyridoxal 5'-phosphate biosynthesis II

Identifier: PWY-6466
Synonyms: vitamin B6 biosynthesis
Pathway class: Vitamin B6 Biosynthesis
Linked pathways: pyridoxal 5'-phosphate -> 4-amino-2-methyl-5-diphosphomethylpyrimidine biosynthesis II; D-glyceraldehyde 3-phosphate -> Glycolysis; D-ribose 5-phosphate -> pentose phosphate pathway (non-oxidative branch); L-glutamine -> L-glutamine biosynthesis I
Evidence in the reference record: experimental
References: PMID 20919991, 15771487, 16157873, 19523954, 14764090, 12271461, 12649274, 9791124

Summary (from the reference record of this pathway):
Pyridoxal-5'-phosphate (PLP, vitamin B6) is an essential cofactor in all living systems [PMID 7748903]. It plays an important role in amino acid and carbohydrate metabolism and has also been implicated in singlet oxygen resistance [PMID 11701851]. Some anaerobic bacteria, such as E. coli, synthsize pyridoxal 5'-phosphate from D-erythrose-4-phosphate and 1-deoxy-D-xylulose 5-phosphate in a multistep pathway, as described in pyridoxal 5'-phosphate biosynthesis I in MetaCyc. However, most bacteria, as well as archaebacteria, fungi, and plants synthesize PLP in a single complex reaction, as described in here. The reaction is catalyzed by the pyridoxal 5'-phosphate synthase complex, a dimeric complex that includes two different subunits [PMID 16030023]. The glutamine hydrolase subunit (encoded by pdxT) catalyzes the hydrolysis of L-glutamine, producing L-glutamate and ammonia [PMID 14585832]. The ammonia is not released from the enzyme - instead, it is channeled to the active site of the synthase subunit (pdxS) by a 100Å tunnel. The synthase subunit (Pdx1, pdxS) condenses the ammonium with D-ribose-5-phosphate and D-glyceraldehyde-3-phosphate in a complex series of reactions and produces pyridoxal 5'-phosphate [PMID 18271580]. The purified proteins have been used in vitro in a reconstituted system [PMID 15771487], and a detailed model for the enzyme's mechanism has been suggested [PMID 17189272, 18271580, 18260082, 18516049].
